Organism: Paramesorhizobium deserti. Proteins placed by automatic annotation (unreviewed entries).

Member: 3-deoxy-8-phosphooctulonate synthase (EC 2.5.1.55). Genes: kdsA (ATN84_08105, A0A135HW15)
  D-arabinose 5-phosphate + phosphoenolpyruvate + H2O = 3-deoxy-alpha-D-manno-2-octulosonate-8-phosphate + phosphate [RHEA:14053]

Pathway: lipopolysaccharide biosynthesis (bacterial outer membrane biogenesis) in Paramesorhizobium deserti.
